A KEGG organism pathway
Organism: Actinosynnema pretiosum (Prokaryotes > Bacteria > Actinomycetota > Actinosynnema)
Projected from a reference pathway through KEGG orthologs, so not all of it need apply to this organism.

## Reaction sequence 1
1) L-Valine <=> 3-Methyl-2-oxobutanoic acid. L-Valine + 2-Oxoglutarate <=> 3-Methyl-2-oxobutanoic acid + L-Glutamate (R01214, EC 2.6.1.42). Catalysed by branched-chain amino acid aminotransferase: CNX65_06715.
2) 3-Methyl-2-oxobutanoic acid => 2-Dehydropantoate. 5,10-Methylenetetrahydrofolate + 3-Methyl-2-oxobutanoic acid + H2O <=> Tetrahydrofolate + 2-Dehydropantoate (R01226, EC 2.1.2.11). Catalysed by 3-methyl-2-oxobutanoate hydroxymethyltransferase: panB (CNX65_04440).
3) 2-Dehydropantoate <=> (R)-Pantoate. (R)-Pantoate + NADP+ <=> 2-Dehydropantoate + NADPH + H+ (R02472, EC 1.1.1.169). Catalysed by 2-dehydropantoate 2-reductase: CNX65_18590.
4) New starting compound: L-Aspartate => beta-Alanine. L-Aspartate <=> beta-Alanine + CO2 (R00489, EC 4.1.1.11). Catalysed by aspartate 1-decarboxylase: CNX65_01675.
5) (R)-Pantoate + beta-Alanine => Pantothenate. ATP + (R)-Pantoate + beta-Alanine <=> AMP + Diphosphate + Pantothenate (R02473, EC 6.3.2.1). Catalysed by pantoate--beta-alanine ligase: CNX65_01670.

## Reaction sequence 2
1) Pantothenate => D-4'-Phosphopantothenate. ATP + Pantothenate <=> ADP + D-4'-Phosphopantothenate (R03018, EC 2.7.1.33). Catalysed by type III pantothenate kinase: CNX65_01680.
2) D-4'-Phosphopantothenate => (R)-4'-Phosphopantothenoyl-L-cysteine. CTP + D-4'-Phosphopantothenate + L-Cysteine <=> CMP + Diphosphate + (R)-4'-Phosphopantothenoyl-L-cysteine (R04231, EC 6.3.2.5). Catalysed by phosphopantothenoylcysteine decarboxylase / phosphopantothenate---cysteine ligase: coaBC (CNX65_26065).
3) (R)-4'-Phosphopantothenoyl-L-cysteine => Pantetheine 4'-phosphate. (R)-4'-Phosphopantothenoyl-L-cysteine <=> Pantetheine 4'-phosphate + CO2 (R03269, EC 4.1.1.36). Catalysed by phosphopantothenoylcysteine decarboxylase / phosphopantothenate---cysteine ligase: coaBC.
4) Pantetheine 4'-phosphate <=> Dephospho-CoA. ATP + Pantetheine 4'-phosphate <=> Diphosphate + Dephospho-CoA (R03035, EC 2.7.7.3). Catalysed by pantetheine-phosphate adenylyltransferase: CNX65_29310.
5) Dephospho-CoA => CoA. ATP + Dephospho-CoA <=> ADP + CoA (R00130, EC 2.7.1.24). Catalysed by dephospho-CoA kinase: CNX65_27495.

## Further reactions
- Pyruvate => (S)-2-Acetolactate. (S)-2-Acetolactate + CO2 <=> 2 Pyruvate (R00226, EC 2.2.1.6). Catalysed by acetolactate synthase I/II/III large subunit: CNX65_14365, CNX65_29620; acetolactate synthase I/III small subunit: CNX65_29615.
- (S)-2-Acetolactate => (R)-2,3-Dihydroxy-3-methylbutanoate. (R)-2,3-Dihydroxy-3-methylbutanoate + NADP+ <=> (S)-2-Acetolactate + NADPH + H+ (R04439, EC 1.1.1.86). Catalysed by ketol-acid reductoisomerase: CNX65_29610.
- (R)-2,3-Dihydroxy-3-methylbutanoate => 3-Methyl-2-oxobutanoic acid. (R)-2,3-Dihydroxy-3-methylbutanoate <=> 3-Methyl-2-oxobutanoic acid + H2O (R04441, EC 4.2.1.9). Catalysed by dihydroxy-acid dehydratase: CNX65_29635.
- 5,6-Dihydrouracil => 3-Ureidopropionate. 5,6-Dihydrouracil + H2O <=> 3-Ureidopropionate (R02269, EC 3.5.2.2). Catalysed by dihydropyrimidinase: hydA (CNX65_10700).
- 3-Ureidopropionate => beta-Alanine. 3-Ureidopropionate + H2O <=> beta-Alanine + CO2 + Ammonia (R00905, EC 3.5.1.6). Catalysed by beta-ureidopropionase: CNX65_10705; beta-ureidopropionase / N-carbamoyl-L-amino-acid hydrolase: CNX65_30845.
- Pantetheine => Pantetheine 4'-phosphate. ATP + Pantetheine <=> ADP + Pantetheine 4'-phosphate (R02971, EC 2.7.1.33). Catalysed by type III pantothenate kinase: CNX65_01680.
- N-((R)-Pantothenoyl)-L-cysteine => (R)-4'-Phosphopantothenoyl-L-cysteine. ATP + N-((R)-Pantothenoyl)-L-cysteine <=> ADP + (R)-4'-Phosphopantothenoyl-L-cysteine (R04391, EC 2.7.1.33). Catalysed by type III pantothenate kinase: CNX65_01680.

Name of this pathway: Pantothenate and CoA biosynthesis - Actinosynnema pretiosum
KEGG pathway apre00770
Class: Metabolism > Metabolism of cofactors and vitamins

## Modules complete in this genome
- Valine/isoleucine biosynthesis, pyruvate => valine / 2-oxobutanoate => isoleucine (M00019)
- Pantothenate biosynthesis, valine/L-aspartate => pantothenate (M00119)
- Coenzyme A biosynthesis, pantothenate => CoA (M00120)
